Organism: Nostocoides australiense Ben110. Proteins placed by automatic annotation (unreviewed entries).

Sub-pathway: L-tryptophan from chorismate
Step 1 of 5: anthranilate synthase (EC 4.1.3.27). Genes: trpE (BN11_3090001, W6K3P9)
  chorismate + L-glutamine = anthranilate + pyruvate + L-glutamate + H(+) [RHEA:21732]
Step 4 of 5: indole-3-glycerol-phosphate synthase (EC 4.1.1.48). Genes: trpC (BN11_1800004, W6JUK7)
  1-(2-carboxyphenylamino)-1-deoxy-D-ribulose 5-phosphate + H(+) = (1S,2R)-1-C-(indol-3-yl)glycerol 3-phosphate + CO2 + H2O [RHEA:23476]
Step 5 of 5: tryptophan synthase (EC 4.2.1.20). Genes: trpB (BN11_2300005, W6JUL3), trpB (BN11_1800003, W6JVC6), trpA (BN11_1800002, W6JVK2)
  (1S,2R)-1-C-(indol-3-yl)glycerol 3-phosphate + L-serine = D-glyceraldehyde 3-phosphate + L-tryptophan + H2O [RHEA:10532]

Pathway: L-tryptophan biosynthesis (amino-acid biosynthesis) in Nostocoides australiense Ben110.
